L-arabinan degradation in Streptomyces radiopugnans

Class: Glycan metabolism. Proteins placed by automatic annotation (unreviewed entries).

Other members. Genes: SAMN05216481_101393 (A0A1H8Z952)
